Pathway: Glycosylphosphatidylinositol (GPI)-anchor biosynthesis - Pseudocercospora fijiensis
KEGG pathway pfj00563
Organism: Pseudocercospora fijiensis (Eukaryotes > Fungi > Ascomycetes > Dothideomycetes)
Derived from the reference map by orthology, which does not show that the pathway is active here.
Class: Metabolism > Glycan biosynthesis and metabolism

Cell surface proteins can be attached to the cell membrane via the glycolipid structure called glycosylphosphatidylinositol (GPI) anchor. Hundreds of GPI-anchored proteins have been identified in many eukaryotes ranging from protozoa and fungi to mammals. All protein-linked GPI anchors share a common core structure, characterized by the substructure Man (a1-4) GlcN (a1-6) myo-inositol-1P-lipid. Biosynthesis of GPI anchors proceeds in three stages: (i) preassembly of a GPI precursor in the ER membrane, (ii) attachment of the GPI to the C-terminus of a newly synthesized protein in the lumen of the ER, and (iii) lipid remodeling and/or carbohydrate side-chain modifications in the ER and the Golgi. Defects of GPI anchor biosynthesis gene result in a genetic disorder, paroxysmal nocturnal hemoglobinuria.

## GPI-anchor biosynthesis, core oligosaccharide (module M00065, partly present)
(1) 1-Phosphatidyl-D-myo-inositol => (GlcNAc)1 (Ino-P)1. UDP-N-acetyl-D-glucosamine + 1-Phosphatidyl-D-myo-inositol <=> UDP + G00143 (R05916, EC 2.4.1.198). Catalysed by phosphatidylinositol N-acetylglucosaminyltransferase subunit A: MYCFIDRAFT_84599; phosphatidylinositol N-acetylglucosaminyltransferase subunit H: MYCFIDRAFT_64267; phosphatidylinositol N-acetylglucosaminyltransferase subunit C: MYCFIDRAFT_109663; phosphatidylinositol N-acetylglucosaminyltransferase subunit Q: MYCFIDRAFT_145266; phosphatidylinositol N-acetylglucosaminyltransferase subunit P: MYCFIDRAFT_100519; dolichol phosphate-mannose biosynthesis regulatory protein: MYCFIDRAFT_103775.
(2) (GlcNAc)1 (Ino-P)1 => (GlcN)1 (Ino-P)1. G00143 + H2O <=> G00144 + Acetate (R05917, EC 3.5.1.89). Catalysed by N-acetylglucosaminylphosphatidylinositol deacetylase: MYCFIDRAFT_82599.
(3) (GlcN)1 (Ino-P)1 => (GlcN)1 (Ino(acyl)-P)1. G00144 + Palmitoyl-CoA <=> G00145 + CoA (R05918, EC 2.3.-.-). Catalysed by glucosaminylphosphatidylinositol acyltransferase: MYCFIDRAFT_188352.
(4) (GlcN)1 (Ino(acyl)-P)1 => (GlcN)1 (Ino(acyl)-P)1 (Man)1. Dolichyl phosphate D-mannose + G00145 <=> Dolichyl phosphate + G00146 (R05919, EC 2.4.1.-). Catalysed by GPI mannosyltransferase 1 subunit M: MYCFIDRAFT_201744.
(5) (GlcN)1 (Ino(acyl)-P)1 (Man)1 <=> (GlcN)1 (Ino(acyl)-P)1 (Man)2. G00146 + Dolichyl phosphate D-mannose <=> G13128 + Dolichyl phosphate (R12350, EC 2.4.1.-). Catalysed by GPI mannosyltransferase 2: MYCFIDRAFT_109529.
(6) (GlcN)1 (Ino(acyl)-P)1 (Man)2 <=> (GlcN)1 (Ino(acyl)-P)1 (Man)2 (EtN)1 (P)1. G13128 + Phosphatidylethanolamine <=> G00148 + 1,2-Diacyl-sn-glycerol (R12351, EC 2.7.-.-). Catalysed by GPI ethanolamine phosphate transferase 1: MYCFIDRAFT_167284.
(7) (GlcN)1 (Ino(acyl)-P)1 (Man)2 (EtN)1 (P)1 => (GlcN)1 (Ino(acyl)-P)1 (Man)3 (EtN)1 (P)1. Dolichyl phosphate D-mannose + G00148 <=> Dolichyl phosphate + G00149 (R05922, EC 2.4.1.-). Catalysed by GPI mannosyltransferase 3: MYCFIDRAFT_187320.
(8) (GlcN)1 (Ino(acyl)-P)1 (Man)3 (EtN)1 (P)1 => (GlcN)1 (Ino(acyl)-P)1 (Man)3 (EtN)2 (P)2. Phosphatidylethanolamine + G00149 <=> 1,2-Diacyl-sn-glycerol + G13044 (R08107, EC 2.7.-.-). Catalysed by GPI ethanolamine phosphate transferase 2/3 subunit F: MYCFIDRAFT_89581; GPI ethanolamine phosphate transferase 3 subunit O: MYCFIDRAFT_60179.
(9) (GlcN)1 (Ino(acyl)-P)1 (Man)3 (EtN)2 (P)2 => (GlcN)1 (Ino(acyl)-P)1 (Man)3 (EtN)3 (P)3. Phosphatidylethanolamine + G13044 <=> 1,2-Diacyl-sn-glycerol + G13152 (R12702, EC 2.7.-.-). Catalysed by GPI ethanolamine phosphate transferase 2/3 subunit F: MYCFIDRAFT_89581; ethanolamine phosphate transferase 2 subunit G: MYCFIDRAFT_139082.

## GPI-anchor remodeling (module M00983, partly present)
(1) C22970 => C22971. C22970 + H2O <=> C22971 + Hexadecanoic acid (R13398, EC 3.-.-.-). Catalysed by GPI inositol-deacylase: MYCFIDRAFT_45451.
(2) C22971 => C22963. C22971 + H2O <=> C22963 + Ethanolamine phosphate (R13399, EC 3.1.-.-). Catalysed by ethanolamine phosphate phosphodiesterase: MYCFIDRAFT_174611, MYCFIDRAFT_96630.
(3) C22963 => C22964. C22963 + H2O <=> C22964 + Unsaturated fatty acid (R13394, EC 3.1.1.-). Catalysed by post-GPI attachment to proteins factor 3: MYCFIDRAFT_185355.
(4) C22964 => C22965. Reaction R13396. No gene is listed for this step.

## Further reactions
Dolichyl phosphate D-mannose + (GlcN)1 (Ino(acyl)-P)1 (Man)3 (EtN)1 (P)1 => (GlcN)1 (Ino(acyl)-P)1 (Man)4 (EtN)1 (P)1. Dolichyl phosphate D-mannose + G00149 <=> Dolichyl phosphate + G00140 (R07129, EC 2.4.1.-). Catalysed by GPI mannosyltransferase 4: MYCFIDRAFT_71645.
(GlcN)1 (Ino(acyl)-P)1 (Man)4 (EtN)1 (P)1 + Phosphatidylethanolamine => (GlcN)1 (Ino(acyl)-P)1 (Man)4 (EtN)2 (P)2. Phosphatidylethanolamine + G00140 <=> 1,2-Diacyl-sn-glycerol + G00141 (R05923, EC 2.7.-.-). Catalysed by GPI ethanolamine phosphate transferase 2/3 subunit F: MYCFIDRAFT_89581; GPI ethanolamine phosphate transferase 3 subunit O: MYCFIDRAFT_60179.
(GlcN)1 (Ino(acyl)-P)1 (Man)4 (EtN)2 (P)2 + Phosphatidylethanolamine => (GlcN)1 (Ino(acyl)-P)1 (Man)4 (EtN)3 (P)3. Phosphatidylethanolamine + G00141 <=> 1,2-Diacyl-sn-glycerol + G00151 (R05924, EC 2.7.-.-). Catalysed by GPI ethanolamine phosphate transferase 2/3 subunit F: MYCFIDRAFT_89581; ethanolamine phosphate transferase 2 subunit G: MYCFIDRAFT_139082.
C22972 => Hexadecanoic acid + C22966. C22972 + H2O <=> C22966 + Hexadecanoic acid (R12687, EC 3.-.-.-). Catalysed by GPI inositol-deacylase: MYCFIDRAFT_45451.
C22966 => C22967. C22966 + H2O <=> C22967 + Unsaturated fatty acid (R13395, EC 3.1.1.-). Catalysed by post-GPI attachment to proteins factor 3: MYCFIDRAFT_185355.
Cerotoyl-CoA + C22967 => C22968. C22967 + Cerotoyl-CoA <=> C22968 + CoA (R13397). Catalysed by membrane-bound O-acyltransferase GUP1_2: MYCFIDRAFT_33300.

## Other genes on the map
MYCFIDRAFT_87211: hypothetical protein [K05289]
MYCFIDRAFT_36163: hypothetical protein [K05290]
MYCFIDRAFT_97278: hypothetical protein [K05291]
MYCFIDRAFT_129273: hypothetical protein [K05292]
MYCFIDRAFT_32437: hypothetical protein [K05293]
MYCFIDRAFT_60946: hypothetical protein [K27881]
